One subsystem of EMBL GEMs Nocardia thailandica NBRC 100428, a genome-scale metabolic model of Nocardia thailandica NBRC 100428: 50 reactions and 38 genes.
The model file names no subsystems; reactions are grouped by the subsystem or pathway that their identifiers have in BiGG, VMH, KEGG or MetaCyc, so a group may be only a fragment of its pathway.

1. Acyl-CoA dehydrogenase (butanoyl-CoA), EC 1.3.99.3
   Butanoyl-CoA + Flavin adenine dinucleotide oxidized <-> Crotonoyl-CoA + Flavin adenine dinucleotide reduced  (cytosol)
   Genes: WP_043647362.1 or WP_043652189.1 or WP_043652878.1 or WP_043656023.1 or WP_043657643.1 or WP_043659310.1 or WP_043661092.1

2. 3-hydroxyacyl-CoA dehydratase (3-hydroxybutanoyl-CoA), EC 4.2.1.55
   (S)-3-Hydroxybutanoyl-CoA <-> Crotonoyl-CoA + H2O  (cytosol)
   Genes: WP_043647161.1 or WP_043647299.1 or WP_043647353.1 or WP_043648274.1 or WP_043648460.1 or WP_043652496.1 or WP_043658199.1 or WP_043660238.1 or WP_043660917.1 or WP_043661322.1 or WP_083885230.1

3. Acyl-CoA dehydrogenase (hexanoyl-CoA), EC 1.3.99.3
   Flavin adenine dinucleotide oxidized + Hexanoyl-CoA (n-C6:0CoA) <-> Flavin adenine dinucleotide reduced + Trans-Hex-2-enoyl-CoA  (cytosol)
   Genes: WP_043647362.1 or WP_043652189.1 or WP_043652878.1 or WP_043656023.1 or WP_043657643.1 or WP_043659310.1 or WP_043661092.1

4. 3-hydroxyacyl-CoA dehydratase (3-hydroxyhexanoyl-CoA), EC 4.2.1.74
   (S)-3-Hydroxyhexanoyl-CoA <-> H2O + Trans-Hex-2-enoyl-CoA  (cytosol)
   Genes: WP_043647161.1 or WP_043647299.1 or WP_043647353.1 or WP_043648274.1 or WP_043648460.1 or WP_043655483.1 or WP_043658199.1 or WP_043660238.1 or WP_043660917.1 or WP_043661322.1 or WP_083885230.1

5. Acyl-CoA dehydrogenase (octanoyl-CoA), EC 1.3.99.3
   Flavin adenine dinucleotide oxidized + Octanoyl-CoA (n-C8:0CoA) <-> Flavin adenine dinucleotide reduced + Trans-Oct-2-enoyl-CoA  (cytosol)
   Genes: WP_043647362.1 or WP_043652189.1 or WP_043652878.1 or WP_043656023.1 or WP_043657643.1 or WP_043659310.1 or WP_043661092.1

6. 3-hydroxyacyl-CoA dehydratase (3-hydroxyoctanoyl-CoA), EC 4.2.1.74
   (S)-3-Hydroxyoctanoyl-CoA <-> H2O + Trans-Oct-2-enoyl-CoA  (cytosol)
   Genes: WP_043647161.1 or WP_043647299.1 or WP_043647353.1 or WP_043648274.1 or WP_043648460.1 or WP_043655483.1 or WP_043658199.1 or WP_043660238.1 or WP_043660917.1 or WP_043661322.1 or WP_083885230.1

7. Acyl-CoA dehydrogenase (dodecanoyl-CoA), EC 1.3.99.3
   Dodecanoyl-CoA (n-C12:0CoA) + Flavin adenine dinucleotide oxidized -> Trans-Dodec-2-enoyl-CoA + Flavin adenine dinucleotide reduced  (cytosol)
   Genes: WP_043647362.1 or WP_043652189.1 or WP_043652878.1 or WP_043656023.1 or WP_043657643.1 or WP_043659310.1 or WP_043661092.1

8. 3-hydroxyacyl-CoA dehydratase (3-hydroxydodecanoyl-CoA), EC 4.2.1.74
   (S)-3-Hydroxydodecanoyl-CoA <-> Trans-Dodec-2-enoyl-CoA + H2O  (cytosol)
   Genes: WP_043647161.1 or WP_043647299.1 or WP_043647353.1 or WP_043648274.1 or WP_043648460.1 or WP_043658199.1 or WP_043660238.1 or WP_043660917.1 or WP_043661322.1 or WP_083885230.1

9. Acyl-CoA dehydrogenase (tetradecanoyl-CoA), EC 1.3.99.3
   Flavin adenine dinucleotide oxidized + Tetradecanoyl-CoA (n-C14:0CoA) <-> Flavin adenine dinucleotide reduced + Trans-Tetradec-2-enoyl-CoA  (cytosol)
   Genes: WP_043647362.1 or WP_043652189.1 or WP_043652878.1 or WP_043656023.1 or WP_043657643.1 or WP_043659310.1 or WP_043661092.1

10. 3-cis-2-trans-enoyl-CoA isomerase, EC 5.3.3.8
   Tetradecenoyl-CoA (n-C14:1CoA) <-> Trans-Tetradec-2-enoyl-CoA  (cytosol)
   Genes: WP_043647161.1 or WP_043647299.1 or WP_043647353.1 or WP_043648274.1 or WP_043658199.1 or WP_043660238.1 or WP_043660917.1 or WP_043661322.1 or WP_083885230.1

11. 3-hydroxyacyl-CoA dehydratase (3-hydroxytetradecanoyl-CoA), EC 4.2.1.74
   (S)-3-Hydroxytetradecanoyl-CoA <-> H2O + Trans-Tetradec-2-enoyl-CoA  (cytosol)
   Genes: WP_043647161.1 or WP_043647299.1 or WP_043647353.1 or WP_043648274.1 or WP_043648460.1 or WP_043655483.1 or WP_043658199.1 or WP_043660238.1 or WP_043660917.1 or WP_043661322.1 or WP_083885230.1

12. Acyl-CoA dehydrogenase (octadecanoyl-CoA)
   Flavin adenine dinucleotide oxidized + Stearoyl-CoA (n-C18:0CoA) <-> Flavin adenine dinucleotide reduced + Trans-Octadec-2-enoyl-CoA  (cytosol)
   Genes: WP_043647362.1 or WP_043652189.1 or WP_043652878.1 or WP_043656023.1 or WP_043657643.1 or WP_043659310.1 or WP_043661092.1

13. 3-cis-2-trans-enoyl-CoA isomerase, EC 5.3.3.8
   Octadecenoyl-CoA (n-C18:1CoA) <-> Trans-Octadec-2-enoyl-CoA  (cytosol)
   Genes: WP_043647161.1 or WP_043647299.1 or WP_043647353.1 or WP_043648274.1 or WP_043658199.1 or WP_043660238.1 or WP_043660917.1 or WP_043661322.1 or WP_083885230.1

14. 3-hydroxyacyl-CoA dehydratase (3-hydroxyoctadecanoyl-CoA), EC 4.2.1.134
   (S)-3-Hydroxyoctadecanoyl-CoA <-> H2O + Trans-Octadec-2-enoyl-CoA  (cytosol)
   Genes: WP_043647161.1 or WP_043647299.1 or WP_043647353.1 or WP_043648274.1 or WP_043658199.1 or WP_043660238.1 or WP_043660917.1 or WP_043661322.1 or WP_083885230.1

15. 3-cis-2-trans-enoyl-CoA isomerase, EC 5.3.3.8
   Hexadecenoyl-CoA (n-C16:1CoA) <-> Trans-Hexadec-2-enoyl-CoA  (cytosol)
   Genes: WP_043647161.1 or WP_043647299.1 or WP_043647353.1 or WP_043648274.1 or WP_043658199.1 or WP_043660238.1 or WP_043660917.1 or WP_043661322.1 or WP_083885230.1

16. Acyl-CoA dehydrogenase (hexadecanoyl-CoA), EC 1.3.99.3
   Flavin adenine dinucleotide oxidized + Palmitoyl-CoA (n-C16:0CoA) <-> Flavin adenine dinucleotide reduced + Trans-Hexadec-2-enoyl-CoA  (cytosol)
   Genes: WP_043647362.1 or WP_043652189.1 or WP_043652878.1 or WP_043656023.1 or WP_043657643.1 or WP_043659310.1 or WP_043661092.1

17. 3-hydroxyacyl-CoA dehydratase (3-hydroxyhexadecanoyl-CoA), EC 4.2.1.74
   (S)-3-Hydroxyhexadecanoyl-CoA <-> H2O + Trans-Hexadec-2-enoyl-CoA  (cytosol)
   Genes: WP_043647161.1 or WP_043647299.1 or WP_043647353.1 or WP_043648274.1 or WP_043648460.1 or WP_043655483.1 or WP_043658199.1 or WP_043660238.1 or WP_043660917.1 or WP_043661322.1 or WP_083885230.1

18. Acetyl-CoA C-acetyltransferase, EC 2.3.1.9
   2 Acetyl-CoA <-> Acetoacetyl-CoA + Coenzyme A  (cytosol)
   Genes: WP_043646321.1 or WP_043646374.1 or WP_043647323.1 or WP_043648580.1 or WP_043652870.1 or WP_043655736.1 or WP_043657246.1 or WP_043659546.1 or WP_083885471.1

19. 3-hydroxyacyl-CoA dehydrogenase (acetoacetyl-CoA), EC 1.1.1.35
   Acetoacetyl-CoA + H+ + Nicotinamide adenine dinucleotide - reduced <-> (S)-3-Hydroxybutanoyl-CoA + Nicotinamide adenine dinucleotide  (cytosol)
   Genes: WP_043648274.1 or WP_085999606.1

20. 3-hydroxyacyl-CoA dehydrogenase (acetoacetyl-CoA), EC 1.1.1.35
   (S)-3-Hydroxybutanoyl-CoA + Nicotinamide adenine dinucleotide -> Acetoacetyl-CoA + H+ + Nicotinamide adenine dinucleotide - reduced  (cytosol)
   Genes: WP_043648274.1 or WP_043661011.1

21. 3-ketoacyl-CoA thiolase, EC 2.3.1.9
   Acetoacetyl-CoA + Coenzyme A -> 2 Acetyl-CoA  (cytosol)
   Genes: WP_043646321.1 or WP_043655736.1 or WP_043659546.1

22. Acetyl-CoA C-acyltransferase (butanoyl-CoA) (r), EC 2.3.1.9
   Acetyl-CoA + Butanoyl-CoA <-> 3-Oxohexanoyl-CoA + Coenzyme A  (cytosol)
   Genes: WP_043646321.1 or WP_043647323.1 or WP_043655736.1 or WP_043657246.1 or WP_043659546.1

23. 3-hydroxyacyl-CoA dehydrogenase (3-oxohexanoyl-CoA), EC 1.1.1.35
   3-Oxohexanoyl-CoA + H+ + Nicotinamide adenine dinucleotide - reduced <-> (S)-3-Hydroxyhexanoyl-CoA + Nicotinamide adenine dinucleotide  (cytosol)
   Genes: WP_043648274.1 or WP_085999606.1

24. 3-hydroxyacyl-CoA dehydrogenase (3-oxohexanoyl-CoA), EC 1.1.1.35
   (S)-3-Hydroxyhexanoyl-CoA + Nicotinamide adenine dinucleotide -> 3-Oxohexanoyl-CoA + H+ + Nicotinamide adenine dinucleotide - reduced  (cytosol)
   Genes: WP_043648274.1 or WP_043661011.1

25. Acetyl-CoA C-acyltransferase (hexanoyl-CoA) (r), EC 2.3.1.9
   Acetyl-CoA + Hexanoyl-CoA (n-C6:0CoA) <-> 3-Oxooctanoyl-CoA + Coenzyme A  (cytosol)
   Genes: WP_043646321.1 or WP_043647323.1 or WP_043655736.1 or WP_043657246.1 or WP_043659546.1

26. 3-hydroxyacyl-CoA dehydrogenase (3-oxooctanoyl-CoA), EC 1.1.1.35
   3-Oxooctanoyl-CoA + H+ + Nicotinamide adenine dinucleotide - reduced <-> (S)-3-Hydroxyoctanoyl-CoA + Nicotinamide adenine dinucleotide  (cytosol)
   Genes: WP_043648274.1 or WP_085999606.1

27. 3-hydroxyacyl-CoA dehydrogenase (3-oxooctanoyl-CoA), EC 1.1.1.35
   (S)-3-Hydroxyoctanoyl-CoA + Nicotinamide adenine dinucleotide -> 3-Oxooctanoyl-CoA + H+ + Nicotinamide adenine dinucleotide - reduced  (cytosol)
   Genes: WP_043648274.1 or WP_043661011.1

28. Acetyl-CoA C-acyltransferase (octanoyl-CoA) (r), EC 2.3.1.9
   Acetyl-CoA + Octanoyl-CoA (n-C8:0CoA) <-> 3-Oxodecanoyl-CoA + Coenzyme A  (cytosol)
   Genes: WP_043646321.1 or WP_043647323.1 or WP_043655736.1 or WP_043657246.1 or WP_043659546.1

29. 3-hydroxyacyl-CoA dehydrogenase (3-oxodecanoyl-CoA), EC 1.1.1.35
   3-Oxodecanoyl-CoA + H+ + Nicotinamide adenine dinucleotide - reduced <-> (S)-3-Hydroxydecanoyl-CoA + Nicotinamide adenine dinucleotide  (cytosol)
   Genes: WP_043648274.1 or WP_085999606.1

30. 3-hydroxyacyl-CoA dehydratase (3-hydroxydecanoyl-CoA), EC 4.2.1.74
   (S)-3-Hydroxydecanoyl-CoA <-> Trans-Dec-2-enoyl-CoA + H2O  (cytosol)
   Genes: WP_043647161.1 or WP_043647299.1 or WP_043647353.1 or WP_043648274.1 or WP_043648460.1 or WP_043655483.1 or WP_043658199.1 or WP_043660238.1 or WP_043660917.1 or WP_043661322.1 or WP_083885230.1

31. Acyl-CoA dehydrogenase (decanoyl-CoA), EC 1.3.99.3
   Decanoyl-CoA (n-C10:0CoA) + Flavin adenine dinucleotide oxidized <-> Trans-Dec-2-enoyl-CoA + Flavin adenine dinucleotide reduced  (cytosol)
   Genes: WP_043647362.1 or WP_043652189.1 or WP_043652878.1 or WP_043656023.1 or WP_043657643.1 or WP_043659310.1 or WP_043661092.1

32. 3-hydroxyacyl-CoA dehydrogenase (3-oxodecanoyl-CoA), EC 1.1.1.35
   (S)-3-Hydroxydecanoyl-CoA + Nicotinamide adenine dinucleotide -> 3-Oxodecanoyl-CoA + H+ + Nicotinamide adenine dinucleotide - reduced  (cytosol)
   Genes: WP_043648274.1 or WP_043661011.1

33. Acetyl-CoA C-acyltransferase (dodecanoyl-CoA) (r), EC 2.3.1.9
   Acetyl-CoA + Dodecanoyl-CoA (n-C12:0CoA) <-> 3-Oxotetradecanoyl-CoA + Coenzyme A  (cytosol)
   Genes: WP_043646321.1 or WP_043647323.1 or WP_043655736.1 or WP_043657246.1 or WP_043659546.1

34. 3-hydroxyacyl-CoA dehydrogenase (3-oxotetradecanoyl-CoA), EC 1.1.1.35
   3-Oxotetradecanoyl-CoA + H+ + Nicotinamide adenine dinucleotide - reduced <-> (S)-3-Hydroxytetradecanoyl-CoA + Nicotinamide adenine dinucleotide  (cytosol)
   Genes: WP_043648274.1 or WP_085999606.1

35. 3-hydroxyacyl-CoA dehydrogenase (3-oxotetradecanoyl-CoA), EC 1.1.1.35
   (S)-3-Hydroxytetradecanoyl-CoA + Nicotinamide adenine dinucleotide -> 3-Oxotetradecanoyl-CoA + H+ + Nicotinamide adenine dinucleotide - reduced  (cytosol)
   Genes: WP_043648274.1 or WP_043661011.1

36. Acetyl-CoA C-acyltransferase (tetradecanoyl-CoA) (r), EC 2.3.1.9
   Acetyl-CoA + Tetradecanoyl-CoA (n-C14:0CoA) <-> 3-Oxohexadecanoyl-CoA + Coenzyme A  (cytosol)
   Genes: WP_043646321.1 or WP_043647323.1 or WP_043655736.1 or WP_043657246.1 or WP_043659546.1

37. 3-hydroxyacyl-CoA dehydrogenase (3-oxohexadecanoyl-CoA), EC 1.1.1.35
   3-Oxohexadecanoyl-CoA + H+ + Nicotinamide adenine dinucleotide - reduced <-> (S)-3-Hydroxyhexadecanoyl-CoA + Nicotinamide adenine dinucleotide  (cytosol)
   Genes: WP_043648274.1 or WP_085999606.1

38. 3-hydroxyacyl-CoA dehydrogenase (3-oxohexadecanoyl-CoA), EC 1.1.1.35
   (S)-3-Hydroxyhexadecanoyl-CoA + Nicotinamide adenine dinucleotide -> 3-Oxohexadecanoyl-CoA + H+ + Nicotinamide adenine dinucleotide - reduced  (cytosol)
   Genes: WP_043648274.1 or WP_043661011.1

39. Acetyl-CoA acyltransferase (hexadecanoyl-CoA), (r)
   3-Oxooctadecanoyl-CoA + Coenzyme A <-> Acetyl-CoA + Palmitoyl-CoA (n-C16:0CoA)  (cytosol)
   Genes: WP_043646321.1 or WP_043647323.1 or WP_043655736.1 or WP_043659546.1

40. Acetyl-CoA carboxylase, EC 6.4.1.2
   Acetyl-CoA + ATP + Bicarbonate -> ADP + H+ + Malonyl-CoA + Phosphate  (cytosol)
   Genes: WP_043648356.1 and WP_043658205.1

41. Malonyl-CoA-ACP transacylase, EC 2.3.1.86
   Acyl carrier protein + Malonyl-CoA <-> Coenzyme A + Malonyl-[acyl-carrier protein]  (cytosol)
   Genes: WP_043649462.1

42. Beta-ketoacyl-ACP synthase, EC 2.3.1.86
   Acetyl-ACP + H+ + Malonyl-[acyl-carrier protein] -> Acyl carrier protein + Acetoacetyl-ACP + CO2  (cytosol)
   Genes: WP_043650466.1 or WP_043656390.1 or WP_083885459.1

43. Acetyl-CoA ACP transacylase, EC 2.3.1.86
   Acyl carrier protein + Acetyl-CoA <-> Acetyl-ACP + Coenzyme A  (cytosol)
   Genes: WP_043650466.1 or WP_043656390.1 or WP_083885459.1 or (WP_043649469.1 and WP_052313943.1)

44. Beta-ketoacyl-ACP synthase (2), EC 2.3.1.180
   Acetyl-CoA + H+ + Malonyl-[acyl-carrier protein] -> Acetoacetyl-ACP + CO2 + Coenzyme A  (cytosol)
   Genes: WP_043650466.1 or WP_043656390.1 or WP_052313943.1

45. Malonyl-ACP decarboxylase, EC 4.1.1.87
   H+ + Malonyl-[acyl-carrier protein] -> Acetyl-ACP + CO2  (cytosol)
   Genes: WP_043650466.1 or WP_043656390.1

46. Acetyl-CoA C-acyltransferase (decanoyl-CoA) (r), EC 2.3.1.9
   3-Oxododecanoyl-CoA + Coenzyme A -> Acetyl-CoA + Decanoyl-CoA (n-C10:0CoA)  (cytosol)
   Genes: WP_043646321.1 or WP_043647323.1 or WP_043655736.1 or WP_043657246.1 or WP_043659546.1

47. 3-hydroxyacyl-CoA dehydrogenase (3-oxododecanoyl-CoA), EC 1.1.1.35
   3-Oxododecanoyl-CoA + H+ + Nicotinamide adenine dinucleotide - reduced <-> (S)-3-Hydroxydodecanoyl-CoA + Nicotinamide adenine dinucleotide  (cytosol)
   Genes: WP_043648274.1 or WP_085999606.1

48. 3-hydroxyacyl-CoA dehydrogenase (3-oxododecanoyl-CoA), EC 1.1.1.35
   (S)-3-Hydroxydodecanoyl-CoA + Nicotinamide adenine dinucleotide -> 3-Oxododecanoyl-CoA + H+ + Nicotinamide adenine dinucleotide - reduced  (cytosol)
   Genes: WP_043648274.1 or WP_043661011.1

49. 3-hydroxyacyl-CoA dehydrogenase (3-oxooctadecanoyl-CoA), peroxisomal, EC 1.1.1.35
   3-Oxooctadecanoyl-CoA + H+ + Nicotinamide adenine dinucleotide - reduced <-> (S)-3-Hydroxyoctadecanoyl-CoA + Nicotinamide adenine dinucleotide  (cytosol)
   Genes: WP_043648274.1 or WP_085999606.1

50. 3-hydroxyacyl-CoA dehydrogenase (3-oxooctadecanoyl-CoA), EC 1.1.1.35
   (S)-3-Hydroxyoctadecanoyl-CoA + Nicotinamide adenine dinucleotide -> 3-Oxooctadecanoyl-CoA + H+ + Nicotinamide adenine dinucleotide - reduced  (cytosol)
   Genes: WP_043648274.1

Subsystem: Membrane Lipid Metabolism